S-adenosyl-L-methionine biosynthesis in Lentzea flaviverrucosa

Class: Amino-acid biosynthesis. Proteins placed by automatic annotation (unreviewed entries).

Sub-pathway: S-adenosyl-L-methionine from L-methionine
Step 1 of 1: methionine adenosyltransferase (EC 2.5.1.6). Genes: metK (SAMN05216195_111263, A0A1H9WDA0)
  L-methionine + ATP + H2O = S-adenosyl-L-methionine + phosphate + diphosphate [RHEA:21080]
